# Lipid metabolism > lipid degradation > phospholipase activities > phospholipase A1 activities > phospholipase A1 (PC-PLA1)

Organism: Setaria italica
Source: MapMan bin assignment (PLAZA 5.0)

Genes assigned to this bin (22):
- Seita.8G107800
- Seita.5G291500
- Seita.9G320000
- Seita.5G246000
- Seita.3G063800
- Seita.5G132200
- Seita.7G322500
- Seita.3G137800
- Seita.5G416100
- Seita.8G107700
- Seita.3G137900
- Seita.3G063700
- Seita.3G256200
- Seita.6G065700
- Seita.3G302300
- Seita.5G246100
- Seita.1G256800
- Seita.4G063900
- Seita.7G065400
- Seita.5G246400
- Seita.7G322400
- Seita.5G416000

Identifier: 5.7.2.1.1
Parent bin: Lipid metabolism > lipid degradation > phospholipase activities > phospholipase A1 activities
